Organism: Mus musculus (translated from human by orthology)
Evidence: text mining, prediction, high-throughput screens or automatic expansion of pathway diagrams; not curated as such by hand

Text-mined or predicted regulation:
Cdk2 (Cyclin-dependent kinase 2) acts on [this gene product] [NetworKIN; PMID 17570479]
Egf (Pro-epidermal growth factor) acts on [this gene product] [BEL-Large-Corpus; PMID 17081983]
Gsk3b (Glycogen synthase kinase-3 beta) acts on [this gene product] [NetworKIN; PMID 17570479]
Mapk14 (Mitogen-activated protein kinase 14) acts on [this gene product] [NetworKIN; PMID 17570479]
Transcription factors without a cited paper, each regulates transcription of [this gene product]: Arid3a, Ascl1, Bhlhe22, Elf1, Foxp2, Hbp1, Hhex, Hnf4g, Hsf1, Irf3, Kdm5b, Mbd1, Mynn, Nr2f1, Sox13, Tcf3, Tfap4, Zhx2 [ReMap, DoRothEA confidence D]; Cebpa, E2f4, Egr1, Ets1, Fos, Gata2, Gata3, Mitf, Sox2, Stat1 [PAZAR, DoRothEA confidence D]; Cebpb, Foxa2, Sp1, Tcf4 [ENCODE-proximal]; Cebpd [HOCOMOCO, JASPAR, ReMap, DoRothEA confidence C]; Ctcf, Hnf4a [PAZAR, ReMap, DoRothEA confidence B]; Esr1, Spi1 [JASPAR, PAZAR, DoRothEA confidence C]; Foxa1 [ENCODE-proximal, PAZAR, DoRothEA confidence D]; Tfap2c [HOCOMOCO, PAZAR, DoRothEA confidence C]

Target: Rrbp1
Identifier: A2AVJ7